Malonyl-CoA biosynthesis in Dehalogenimonas alkenigignens

Class: Lipid metabolism. Proteins placed by automatic annotation (unreviewed entries).

Other members. Genes: DEALK_19020 (A0A0W0GKJ0)
